Fatty Acid Metabolism in Entomoplasma melaleucae ATCC 49191
Subsystem of EMBL GEMs Entomoplasma melaleucae ATCC 49191, a genome-scale metabolic model of Entomoplasma melaleucae ATCC 49191. It holds 3 reactions.
The model file names no subsystems; reactions are grouped by the subsystem or pathway that their identifiers have in BiGG, VMH, KEGG or MetaCyc, so a group may be only a fragment of its pathway.

1. Stearoyl CoA desaturase  n C180CoA   n C181CoA (DESAT18), EC 1.14.19.1
   H+ + NADPH + O2 + Stearoyl-CoA (n-C18:0CoA) -> 2 H2O + NADP+ + Octadecenoyl-CoA (n-C18:1CoA)  (cytosol)

2. FAO10
   ATP + 9 CoA + 7 FAD + 8 H2O + 8 NAD+ + Octadecenoate (n-C18:1) -> 9 Acetyl-CoA + AMP + 7 FADH2 + 8 H+ + 8 NADH + Diphosphate  (cytosol)

3. FAS200
   3 H+ + Malonyl-CoA + 2 NADPH + Octadecanoate (n-C18:0) -> CO2 + CoA + H2O + 2 NADP+ + Arachidic acid  (cytosol)